Carnitine biosynthesis in Exidia glandulosa HHB12029

Class: Amine and polyamine biosynthesis. Proteins placed by automatic annotation (unreviewed entries).

Member: trimethyllysine dioxygenase (EC 1.14.11.8). Genes: EXIGLDRAFT_620958 (A0A165ZZP2)
  N(6),N(6),N(6)-trimethyl-L-lysine + 2-oxoglutarate + O2 = (3S)-3-hydroxy-N(6),N(6),N(6)-trimethyl-L-lysine + succinate + CO2 [RHEA:14181]
